L-histidine biosynthesis in Corynebacterium matruchotii ATCC 14266

Class: Amino-acid biosynthesis. Proteins placed by automatic annotation (unreviewed entries).

Sub-pathway: L-histidine from 5-phospho-alpha-D-ribose 1-diphosphate
Step 1 of 9: ATP phosphoribosyltransferase (EC 2.4.2.17). Genes: hisG (HMPREF0299_6407, E0DEX1)
  1-(5-phospho-beta-D-ribosyl)-ATP + diphosphate = 5-phospho-alpha-D-ribose 1-diphosphate + ATP [RHEA:18473]
Step 2 of 9: phosphoribosyl-ATP diphosphatase (EC 3.6.1.31). Genes: hisE (HMPREF0299_6408, E0DEX2)
  1-(5-phospho-beta-D-ribosyl)-ATP + H2O = 1-(5-phospho-beta-D-ribosyl)-5'-AMP + diphosphate + H(+) [RHEA:22828]
Step 3 of 9: phosphoribosyl-AMP cyclohydrolase (EC 3.5.4.19); phosphoribosyl-ATP diphosphatase (EC 3.6.1.31). Genes: hisI (HMPREF0299_6772, E0DFX8)
  1-(5-phospho-beta-D-ribosyl)-5'-AMP + H2O = 1-(5-phospho-beta-D-ribosyl)-5-[(5-phospho-beta-D-ribosylamino)methylideneamino]imidazole-4-carboxamide [RHEA:20049]
  1-(5-phospho-beta-D-ribosyl)-ATP + H2O = 1-(5-phospho-beta-D-ribosyl)-5'-AMP + diphosphate + H(+) [RHEA:22828]
Step 4 of 9: 1-(5-phosphoribosyl)-5-[(5-phosphoribosylamino)methylideneamino]imidazole-4-carboxamide isomerase (EC 5.3.1.16). Genes: hisA (HMPREF0299_6775, E0DFY1)
  1-(5-phospho-beta-D-ribosyl)-5-[(5-phospho-beta-D-ribosylamino)methylideneamino]imidazole-4-carboxamide = 5-[(5-phospho-1-deoxy-D-ribulos-1-ylimino)methylamino]-1-(5-phospho-beta-D-ribosyl)imidazole-4-carboxamide [RHEA:15469]
Step 5 of 9: imidazole glycerol-phosphate synthase (EC 4.3.2.10). Genes: hisF (HMPREF0299_6773, E0DFX9)
  5-[(5-phospho-1-deoxy-D-ribulos-1-ylimino)methylamino]-1-(5-phospho-beta-D-ribosyl)imidazole-4-carboxamide + L-glutamine = D-erythro-1-(imidazol-4-yl)glycerol 3-phosphate + 5-amino-1-(5-phospho-beta-D-ribosyl)imidazole-4-carboxamide + L-glutamate + H(+) [RHEA:24793]
Step 5 of 9: imidazole glycerol-phosphate synthase (EC 4.3.2.10); glutaminase (EC 3.5.1.2). Genes: hisH (HMPREF0299_6776, E0DFY2)
  5-[(5-phospho-1-deoxy-D-ribulos-1-ylimino)methylamino]-1-(5-phospho-beta-D-ribosyl)imidazole-4-carboxamide + L-glutamine = D-erythro-1-(imidazol-4-yl)glycerol 3-phosphate + 5-amino-1-(5-phospho-beta-D-ribosyl)imidazole-4-carboxamide + L-glutamate + H(+) [RHEA:24793]
  L-glutamine + H2O = L-glutamate + NH4(+) [RHEA:15889]
Step 6 of 9: imidazoleglycerol-phosphate dehydratase (EC 4.2.1.19). Genes: hisB (HMPREF0299_6779, E0DFY5)
  D-erythro-1-(imidazol-4-yl)glycerol 3-phosphate = 3-(imidazol-4-yl)-2-oxopropyl phosphate + H2O [RHEA:11040]
Step 7 of 9: histidinol-phosphate transaminase (EC 2.6.1.9). Genes: hisC (HMPREF0299_6780, E0DFY6)
  L-histidinol phosphate + 2-oxoglutarate = 3-(imidazol-4-yl)-2-oxopropyl phosphate + L-glutamate [RHEA:23744]
Step 8 of 9: histidinol-phosphatase (EC 3.1.3.15). Genes: hisN (HMPREF0299_6309, E0DDA8)
  L-histidinol phosphate + H2O = L-histidinol + phosphate [RHEA:14465]
Step 9 of 9: histidinol dehydrogenase (EC 1.1.1.23). Genes: hisD (HMPREF0299_6781, E0DFY7)
  L-histidinol + 2 NAD(+) + H2O = L-histidine + 2 NADH + 3 H(+) [RHEA:20641]
